A KEGG organism pathway
Organism: Ancylobacter novellus (Prokaryotes > Bacteria > Alphaproteobacteria > Ancylobacter)
Genes are placed on KEGG's reference pathway by orthology. The organism may not use every step.

Genes
Snov_1895: exodeoxyribonuclease III [K01142; EC 3.1.11.2]
Snov_3411: exodeoxyribonuclease III [K01142; EC 3.1.11.2]
Snov_3943: DNA-3-methyladenine glycosylase I [K01246; EC 3.2.2.20]
Snov_3133: DNA ligase, NAD-dependent [K01972; EC 6.5.1.2]
Snov_3875: DNA polymerase I [K02335; EC 2.7.7.7]
Snov_4424: A/G-specific adenine glycosylase [K03575; EC 3.2.2.31]
Snov_1373: single-stranded-DNA-specific exonuclease [K07462; EC 3.1.-.-]
Snov_0581: formamidopyrimidine-DNA glycosylase [K10563; EC 3.2.2.23, 4.2.99.18]
Snov_0320: endonuclease III [K10773; EC 3.2.2.-, 4.2.99.18]
Snov_0621: phage SPO1 DNA polymerase-related protein [K21929; EC 3.2.2.27]
Snov_1627: Uracil-DNA glycosylase superfamily [K21929; EC 3.2.2.27]

This pathway is Base excision repair - Ancylobacter novellus.
KEGG pathway sno03410
Class: Genetic Information Processing > Replication and repair
